Organism: Homo sapiens
Evidence: text mining, prediction, high-throughput screens or automatic expansion of pathway diagrams; not curated as such by hand

Text-mined or predicted regulation:
- AR (Androgen receptor) regulates transcription of [this gene product] [HTRIdb, ReMap, DoRothEA confidence D; PMID 20610535]
- Transcription factors without a cited paper, each regulates transcription of [this gene product]: CEBPA, CTCF, E2F4, ESR1, ETS1, FOS, FOXP1, MITF, PRDM14, RUNX1, SPI1, STAT1, TFAP2C [PAZAR, DoRothEA confidence D]; CUX1 [ARACNe-GTEx, ReMap, DoRothEA confidence C]; EGR1 [ENCODE-proximal, PAZAR, ReMap, DoRothEA confidence B]; EP300 [ENCODE-proximal]; FOXA1, GATA3, HNF4A, SOX2 [PAZAR, ReMap, DoRothEA confidence B]; FOXA2, GATA2, HNF4G, MAFB, PDX1, PGR, RELA, SNAI2, XBP1 [ReMap, DoRothEA confidence D]; ZNF263 [ENCODE-proximal, PAZAR, DoRothEA confidence D]

Target: ZFAND3
Identifier: Q9H8U3
Protein name: AN1-type zinc finger protein 3